S-adenosylmethioninamine biosynthesis in Megasphaera stantonii

Class: Amine and polyamine biosynthesis. Proteins placed by automatic annotation (unreviewed entries).

Sub-pathway: S-adenosylmethioninamine from S-adenosyl-L-methionine
Step 1 of 1: adenosylmethionine decarboxylase (EC 4.1.1.50). Genes: speD (DKB62_00330, A0A346AW92)
  S-adenosyl-L-methionine + H(+) = S-adenosyl 3-(methylsulfanyl)propylamine + CO2 [RHEA:15981]
